Organism: Oryza barthii
Source: ObarthiiCyc enzyme list, placed on PMN pathways by enzyme name (computationally predicted pathway/genome database)

Reaction steps:
1. L-glutamine + H2O => L-glutamate + ammonia + H+ (EC 3.5.1.38, 3.5.1.2)
   enzyme: glutaminase, encoded by OBART11G15980, OBART11G16440, OBART03G11070, OBART04G27100, OBART03G13530, OBART08G10650, OBART11G23870, OBART03G27810, OBART06G10130, OBART06G10420, OBART12G15490, OBART12G16620, OBART04G03140, OBART04G03160, OBART04G03210, OBART10G00040, OBART01G20010, OBART01G22800, OBART10G02650, OBART01G24970, OBART10G03430, OBART01G26690, OBART02G02370, OBART07G25090, OBART11G01400, OBART05G25210, OBART05G26360, OBART05G26530, OBART02G29640
2. L-glutamate + ATP => γ-L-glutamyl 5-phosphate + ADP (EC 2.7.2.11)
   enzyme: glutamate 5-kinase, encoded by OBART05G18960, OBART01G37240
3. γ-L-glutamyl 5-phosphate + NADPH + H+ => L-glutamate 5-semialdehyde + phosphate + NADP+ (EC 1.2.1.41)
   enzyme: glutamate-5-semialdehyde dehydrogenase, encoded by OBART05G18960, OBART01G37240
4. an electron-transfer quinone + L-proline [in] => an electron-transfer quinol + H+ [in] + (S)-1-pyrroline-5-carboxylate [in] (EC 1.5.5.2; location: inner membrane (sensu Gram-negative Bacteria))
   enzyme: proline dehydrogenase, encoded by OBART10G17920
5. H+ + H2O + (S)-1-pyrroline-5-carboxylate <=> L-glutamate 5-semialdehyde (spontaneous)
6. L-glutamate + L-glutamate 5-semialdehyde => L-ornithine + 2-oxoglutarate (EC 2.6.1.13)
   enzyme: ornithine aminotransferase, encoded by OBART03G27300
   follows step 3
7. H2O + L-arginine => urea + L-ornithine (EC 3.5.3.1)
   enzyme: arginase, encoded by OBART04G00240
8. L-ornithine + carbamoyl phosphate <=> H+ + L-citrulline + phosphate (EC 2.1.3.3)
   enzyme: ornithine carbamoyltransferase, encoded by OBART02G29410
   follows step 6

Genes (35): OBART11G15980, GATB, OBART03G11070, GATA, OBART03G13530, OBART08G10650, OBART11G23870, GATC, OBART06G10130, OBART06G10420, OBART12G15490, OBART12G16620, OBART04G03140, OBART04G03160, OBART04G03210, OBART10G00040, OBART01G20010, OBART01G22800, OBART10G02650, OBART01G24970, OBART10G03430, OBART01G26690, OBART02G02370, OBART07G25090, OBART11G01400, OBART05G25210, OBART05G26360, OBART05G26530, OBART02G29640, OBART05G18960, OBART01G37240, OBART10G17920, OBART03G27300, OBART04G00240, OBART02G29410

Pathway name: L-citrulline biosynthesis

Identifier: CITRULBIO-PWY
Pathway class: L-citrulline Biosynthesis
Linked pathways: L-proline -> L-proline biosynthesis I; L-glutamine -> L-glutamine biosynthesis I
Evidence in the reference record: computational

Summary (from the reference record of this pathway):
General Information: L-citrulline is a non-standard amino acid that is not normally incorporated into proteins during protein synthesis. The name citrulline was coined in 1930 from Citrullus lanatus var lanatus, the Latin name of the watermelon, from which it was first isolated. Citrulline might be an import metabolite involved in the shuttling of nitrogen between the mitochondrion and chloroplast. The existence of an ornithine-citrulline shuttle has been speculated. This shuttle would allow the safe transport of the toxic metabolite ammonia in the form of amino acids. The ornithine-citrulline shuttle also provides a means for the transport of carbon dioxide from mitochondria to plastids [PMID 16143558]. L-ornithine is an important precursor in the biosynthesis of polyamines. Note on the pathway's relevance in Arabidopsis: To the best of our knowledge, the pathway presented here has not been confirmed although all the steps of which it is composed have enzymes associated to them (experimentally demonstrated or not). For this reason, we have kept this pathway in the database until further evidence proves or disprove its existence. In plants, the conversion of L-glutamate to L-glutamate-5-semialdehyde is catalyzed by a bifunctional enzyme, δ1-pyrroline-5-carboxylate synthetase, that has both γ-glutamyl kinase and γ-glutamyl phosphate reductase activities [PMID 9223347].
